Organism: Homo sapiens

Predicted complexes listed under this subunit:
- [this subunit], OTUB1 [hu.MAP2]
- OR5F1, [this subunit] [hu.MAP3]
- ARF4, SERPINB5, [this subunit] [hu.MAP]
- [this subunit], RNF25, UBE2D4 [hu.MAP2]
- [this subunit], ACOX1, RNF10, RNF25 [hu.MAP]
- [this subunit], PUDP, RNF10, RNF25, OTUB1 [hu.MAP]
- TAX1BP3, TXN, ACAA2, [this subunit], TMEM65, UBL5, RTN4 [Havugimana2012]
- A6NL28, UBE2C, AHCYL1, ZNRD2, ZPR1, TBCA, VPS4B, VPS26A, UBXN7, UBE4B, ZRANB2, TYMS, UCHL3, ATP6V1B2, YAP1, UBE2A, SULT1A1, UBE2D1, UFM1, [this subunit], UBE2B, UBE2L3, UBXN1, UBE2V1, TTLL12, TRIP6, UBE2V2, ZYX, ATP6V1F, USP34, TTC9C, USP9X, ZFYVE19, UBL7, TTC1, SRXN1, UNK, UBQLN4, UBA2, UBQLN1, UFC1, TACC3 [Havugimana2012]

Subunit: UBE2D2